# Os02g0767400
Organism: Oryza sativa Japonica Group

Ligands in cell-cell communication lists:
- Os02g0740700: listed by PlantPhoneDB; from orthologs
- Q67VB1: listed by PlantPhoneDB; from orthologs